Organism: Lotus japonicus
Source: MapMan bin assignment (MapMan store resource 543)

Genes assigned to this bin (2):
- lotjagi3g1v0103200
- lotjagi6g1v0311500

MapMan bin: External stimuli response > toxic compounds > arsenic > vacuolar sequestration > glutathione S-conjugate transporter
Identifier: 26.7.2.4.1
Parent bin: External stimuli response > toxic compounds > arsenic > vacuolar sequestration
